One subsystem of EMBL GEMs Brevefilum fermentans, a genome-scale metabolic model of Brevefilum fermentans: 12 reactions and 12 genes.
The model file names no subsystems; reactions are grouped by the subsystem or pathway that their identifiers have in BiGG, VMH, KEGG or MetaCyc, so a group may be only a fragment of its pathway.

- S-Adenosyl-L-homocysteine + H2O <-> Adenosine + L-Homocysteine in the cytosol. Adenosylhomocysteinase (EC 3.3.1.1), encoded by WP_087862592.1.
- L-Homocysteine + L-Serine -> L-Cystathionine + H2O in the cytosol. Cystathionine beta synthase (EC 4.2.1.22), encoded by WP_087861354.1.
- L-Cystathionine + H2O -> L-Homocysteine + Ammonium + Pyruvate in the cytosol. Cystathionine b-lyase (EC 4.4.1.8), encoded by WP_087861710.1.
- 5-Methyltetrahydrofolate + L-Homocysteine -> H+ + L-Methionine + 5,6,7,8-Tetrahydrofolate in the cytosol. Methionine synthase (EC 2.1.1.13), encoded by WP_087861296.1 or WP_087862659.1 or WP_087862890.1.
- ATP + H2O + L-Methionine -> S-Adenosyl-L-methionine + Phosphate + Diphosphate in the cytosol. Methionine adenosyltransferase (EC 2.5.1.6), encoded by WP_087863047.1.
- S-Adenosyl-L-methionine + Cytosine <-> S-Adenosyl-L-homocysteine + H+ + 5-Methylcytosine in the cytosol. Cytosine 5 methyltransferase (EC 2.1.1.37), no gene assigned.
- S-Adenosyl-L-homocysteine + H2O -> Adenine + S-Ribosyl-L-homocysteine in the cytosol. S-adenosylhomocysteine nucleosidase (EC 3.2.2.9), encoded by WP_087862549.1.
- H2O + L-Methionine -> 2-Oxobutanoate + Ammonium + Methanethiol in the cytosol. Methionine g lyase (EC 4.4.1.11), encoded by WP_087861190.1.
- Hydrogen peroxide + L-Methionine -> H2O + L-Methionine Sulfoxide in the cytosol. Methionine oxidation (spontaneous), spontaneous (no gene).
- L-Methionine Sulfoxide + Reduced thioredoxin -> H2O + L-Methionine + Oxidized thioredoxin in the cytosol. L-methionine-S-oxide reductase (EC 1.8.4.14), encoded by WP_087862699.1.
- Hydrogen peroxide + L-Methionine -> H2O + L-methionine-R-sulfoxide in the cytosol. Methionine oxidation 2 (spontaneous), spontaneous (no gene).
- L-methionine-R-sulfoxide + Reduced thioredoxin -> H2O + L-Methionine + Oxidized thioredoxin in the cytosol. L-methionine-R-sulfoxide reductase (EC 1.8.4.14), encoded by WP_087862698.1 or WP_087862699.1 or (WP_087862322.1 and WP_087862698.1).

Genes: WP_087862592.1, WP_087862549.1, WP_087861710.1, WP_087861354.1, WP_087863047.1, WP_087861190.1, WP_087861296.1, WP_087862659.1, WP_087862890.1, WP_087862699.1, WP_087862698.1, WP_087862322.1

Subsystem: Methionine Metabolism